A KEGG organism pathway
Organism: Cognaticolwellia beringensis (Prokaryotes > Bacteria > other Gammaproteobacteria > Cognaticolwellia)
The steps and any description are KEGG's general ones. This genome's genes are matched to them by orthology.

[Reaction sequence 1]
Step 1: L-Leucine <=> 4-Methyl-2-oxopentanoate. L-Leucine + 2-Oxoglutarate <=> 4-Methyl-2-oxopentanoate + L-Glutamate (R01090, EC 2.6.1.42). Catalysed by branched-chain amino acid aminotransferase: B5D82_08760.
Step 2: 4-Methyl-2-oxopentanoate + Enzyme N6-(lipoyl)lysine => [Dihydrolipoyllysine-residue (2-methylpropanoyl)transferase] S-(3-methylbutanoyl)dihydrolipoyllysine. 4-Methyl-2-oxopentanoate + Thiamin diphosphate <=> 3-Methyl-1-hydroxybutyl-ThPP + CO2 (R07601, EC 1.2.4.4). Catalysed by 2-oxoisovalerate dehydrogenase E1 component subunit alpha: B5D82_13615; 2-oxoisovalerate dehydrogenase E1 component subunit beta: B5D82_13620; 2-oxoisovalerate dehydrogenase E1 component: B5D82_11665. Then: 3-Methyl-1-hydroxybutyl-ThPP + Enzyme N6-(lipoyl)lysine <=> [Dihydrolipoyllysine-residue (2-methylpropanoyl)transferase] S-(3-methylbutanoyl)dihydrolipoyllysine + Thiamin diphosphate (R07602, EC 1.2.4.4). Catalysed by 2-oxoisovalerate dehydrogenase E1 component subunit alpha: B5D82_13615; 2-oxoisovalerate dehydrogenase E1 component subunit beta: B5D82_13620; 2-oxoisovalerate dehydrogenase E1 component: B5D82_11665.
Step 3: [Dihydrolipoyllysine-residue (2-methylpropanoyl)transferase] S-(3-methylbutanoyl)dihydrolipoyllysine => 3-Methylbutanoyl-CoA + Enzyme N6-(dihydrolipoyl)lysine. 3-Methylbutanoyl-CoA + Enzyme N6-(dihydrolipoyl)lysine <=> CoA + [Dihydrolipoyllysine-residue (2-methylpropanoyl)transferase] S-(3-methylbutanoyl)dihydrolipoyllysine (R04097, EC 2.3.1.168). Catalysed by 2-oxoisovalerate dehydrogenase E2 component (dihydrolipoyl transacylase): B5D82_13625.
Step 4: Enzyme N6-(dihydrolipoyl)lysine => Enzyme N6-(lipoyl)lysine. Enzyme N6-(dihydrolipoyl)lysine + NAD+ <=> Enzyme N6-(lipoyl)lysine + NADH + H+ (R07618, EC 1.8.1.4). Catalysed by dihydrolipoyl dehydrogenase: lpdA (B5D82_00525).
Step 5: From the product of step 3: 3-Methylbutanoyl-CoA => 3-Methylcrotonyl-CoA. 3-Methylbutanoyl-CoA + FAD <=> 3-Methylcrotonyl-CoA + FADH2 (R04095, EC 1.3.8.4, 1.3.8.7). Catalysed by acyl-CoA dehydrogenase: B5D82_17950; isovaleryl-CoA dehydrogenase: B5D82_15850.
Step 6: 3-Methylcrotonyl-CoA => 3-Methylglutaconyl-CoA. ATP + 3-Methylcrotonyl-CoA + HCO3- <=> ADP + Orthophosphate + 3-Methylglutaconyl-CoA (R04138, EC 6.4.1.4). Catalysed by 3-methylcrotonyl-CoA carboxylase alpha subunit: B5D82_15835; 3-methylcrotonyl-CoA carboxylase beta subunit: B5D82_15845.
Step 7: 3-Methylglutaconyl-CoA <=> (S)-3-Hydroxy-3-methylglutaryl-CoA. (S)-3-Hydroxy-3-methylglutaryl-CoA <=> 3-Methylglutaconyl-CoA + H2O (R02085, EC 4.2.1.18). Catalysed by methylglutaconyl-CoA hydratase: B5D82_15840.
Step 8: (S)-3-Hydroxy-3-methylglutaryl-CoA => Acetoacetate. (S)-3-Hydroxy-3-methylglutaryl-CoA <=> Acetyl-CoA + Acetoacetate (R01360, EC 4.1.3.4). Catalysed by hydroxymethylglutaryl-CoA lyase: B5D82_15830.

[Further reactions]
L-Leucine <=> 4-Methyl-2-oxopentanoate. L-Leucine + H2O + NAD+ <=> 4-Methyl-2-oxopentanoate + Ammonia + NADH + H+ (R01088, EC 1.4.1.9). Catalysed by leucine dehydrogenase: B5D82_18200.
3-Methyl-2-oxobutanoic acid + Thiamin diphosphate => 2-Methyl-1-hydroxypropyl-ThPP. 3-Methyl-2-oxobutanoic acid + Thiamin diphosphate <=> 2-Methyl-1-hydroxypropyl-ThPP + CO2 (R07599, EC 1.2.4.4). Catalysed by 2-oxoisovalerate dehydrogenase E1 component subunit alpha: B5D82_13615; 2-oxoisovalerate dehydrogenase E1 component subunit beta: B5D82_13620; 2-oxoisovalerate dehydrogenase E1 component: B5D82_11665.
2-Methyl-1-hydroxypropyl-ThPP + Enzyme N6-(lipoyl)lysine <=> [Dihydrolipoyllysine-residue (2-methylpropanoyl)transferase] S-(2-methylpropanoyl)dihydrolipoyllysine + Thiamin diphosphate (R07600, EC 1.2.4.4). Catalysed by 2-oxoisovalerate dehydrogenase E1 component subunit alpha: B5D82_13615; 2-oxoisovalerate dehydrogenase E1 component subunit beta: B5D82_13620; 2-oxoisovalerate dehydrogenase E1 component: B5D82_11665.
(S)-3-Methyl-2-oxopentanoic acid + Thiamin diphosphate => 2-Methyl-1-hydroxybutyl-ThPP. (S)-3-Methyl-2-oxopentanoic acid + Thiamin diphosphate <=> 2-Methyl-1-hydroxybutyl-ThPP + CO2 (R07603, EC 1.2.4.4). Catalysed by 2-oxoisovalerate dehydrogenase E1 component subunit alpha: B5D82_13615; 2-oxoisovalerate dehydrogenase E1 component subunit beta: B5D82_13620; 2-oxoisovalerate dehydrogenase E1 component: B5D82_11665.
Enzyme N6-(lipoyl)lysine + 2-Methyl-1-hydroxybutyl-ThPP => [Dihydrolipoyllysine-residue (2-methylpropanoyl)transferase] S-(2-methylbutanoyl)dihydrolipoyllysine + Thiamin diphosphate. 2-Methyl-1-hydroxybutyl-ThPP + Enzyme N6-(lipoyl)lysine <=> [Dihydrolipoyllysine-residue (2-methylpropanoyl)transferase] S-(2-methylbutanoyl)dihydrolipoyllysine + Thiamin diphosphate (R07604, EC 1.2.4.4). Catalysed by 2-oxoisovalerate dehydrogenase E1 component subunit alpha: B5D82_13615; 2-oxoisovalerate dehydrogenase E1 component subunit beta: B5D82_13620; 2-oxoisovalerate dehydrogenase E1 component: B5D82_11665.
[Dihydrolipoyllysine-residue (2-methylpropanoyl)transferase] S-(2-methylbutanoyl)dihydrolipoyllysine => (S)-2-Methylbutanoyl-CoA + Enzyme N6-(dihydrolipoyl)lysine. (S)-2-Methylbutanoyl-CoA + Enzyme N6-(dihydrolipoyl)lysine <=> CoA + [Dihydrolipoyllysine-residue (2-methylpropanoyl)transferase] S-(2-methylbutanoyl)dihydrolipoyllysine (R03174, EC 2.3.1.168). Catalysed by 2-oxoisovalerate dehydrogenase E2 component (dihydrolipoyl transacylase): B5D82_13625.
(S)-2-Methylbutanoyl-CoA => 2-Methylbut-2-enoyl-CoA. (S)-2-Methylbutanoyl-CoA + Acceptor <=> 2-Methylbut-2-enoyl-CoA + Reduced acceptor (R03172, EC 1.3.8.7). Catalysed by acyl-CoA dehydrogenase: B5D82_17950.
2-Methylbut-2-enoyl-CoA => (2S,3S)-3-Hydroxy-2-methylbutanoyl-CoA. (2S,3S)-3-Hydroxy-2-methylbutanoyl-CoA <=> 2-Methylbut-2-enoyl-CoA + H2O (R04204, EC 4.2.1.17). Catalysed by enoyl-CoA hydratase: B5D82_11035; 3-hydroxyacyl-CoA dehydrogenase / enoyl-CoA hydratase / 3-hydroxybutyryl-CoA epimerase: B5D82_02050; 3-hydroxyacyl-CoA dehydrogenase / enoyl-CoA hydratase / 3-hydroxybutyryl-CoA epimerase / enoyl-CoA isomerase: B5D82_10725.
(2S,3S)-3-Hydroxy-2-methylbutanoyl-CoA <=> 2-Methylacetoacetyl-CoA. (2S,3S)-3-Hydroxy-2-methylbutanoyl-CoA + NAD+ <=> 2-Methylacetoacetyl-CoA + NADH + H+ (R04203, EC 1.1.1.35). Catalysed by 3-hydroxyacyl-CoA dehydrogenase / enoyl-CoA hydratase / 3-hydroxybutyryl-CoA epimerase: B5D82_02050; 3-hydroxyacyl-CoA dehydrogenase / enoyl-CoA hydratase / 3-hydroxybutyryl-CoA epimerase / enoyl-CoA isomerase: B5D82_10725.
2-Methylacetoacetyl-CoA => Propanoyl-CoA + Acetyl-CoA. Propanoyl-CoA + Acetyl-CoA <=> CoA + 2-Methylacetoacetyl-CoA (R00927, EC 2.3.1.16). Catalysed by acetyl-CoA acyltransferase: B5D82_10730, fadI (B5D82_02045).
Acetyl-CoA <=> Acetoacetyl-CoA. 2 Acetyl-CoA <=> CoA + Acetoacetyl-CoA (R00238, EC 2.3.1.16, 2.3.1.9). Catalysed by acetyl-CoA C-acetyltransferase: B5D82_11180, B5D82_11335, B5D82_15860, B5D82_11130; acetyl-CoA acyltransferase: B5D82_10730, fadI.
[Dihydrolipoyllysine-residue (2-methylpropanoyl)transferase] S-(2-methylpropanoyl)dihydrolipoyllysine => 2-Methylpropanoyl-CoA + Enzyme N6-(dihydrolipoyl)lysine. 2-Methylpropanoyl-CoA + Enzyme N6-(dihydrolipoyl)lysine <=> CoA + [Dihydrolipoyllysine-residue (2-methylpropanoyl)transferase] S-(2-methylpropanoyl)dihydrolipoyllysine (R02662, EC 2.3.1.168). Catalysed by 2-oxoisovalerate dehydrogenase E2 component (dihydrolipoyl transacylase): B5D82_13625.
2-Methylpropanoyl-CoA => 2-Methylprop-2-enoyl-CoA. 2-Methylpropanoyl-CoA + Acceptor <=> 2-Methylprop-2-enoyl-CoA + Reduced acceptor (R02661, EC 1.3.8.7). Catalysed by acyl-CoA dehydrogenase: B5D82_17950.
2-Methylprop-2-enoyl-CoA => (S)-3-Hydroxyisobutyryl-CoA. 2-Methylprop-2-enoyl-CoA + H2O <=> (S)-3-Hydroxyisobutyryl-CoA (R04224, EC 4.2.1.17). Catalysed by enoyl-CoA hydratase: B5D82_11035; 3-hydroxyacyl-CoA dehydrogenase / enoyl-CoA hydratase / 3-hydroxybutyryl-CoA epimerase: B5D82_02050; 3-hydroxyacyl-CoA dehydrogenase / enoyl-CoA hydratase / 3-hydroxybutyryl-CoA epimerase / enoyl-CoA isomerase: B5D82_10725.
(S)-Methylmalonate semialdehyde => Methylmalonate. (S)-Methylmalonate semialdehyde + NAD+ + H2O <=> Methylmalonate + NADH + H+ (R03869, EC 1.2.1.3). Catalysed by aldehyde dehydrogenase (NAD+): B5D82_16425, B5D82_00650.
3-Methylcrotonyl-CoA <=> 3-Hydroxyisovaleryl-CoA. 3-Hydroxyisovaleryl-CoA <=> 3-Methylcrotonyl-CoA + H2O (R04137, EC 4.2.1.17). Catalysed by enoyl-CoA hydratase: B5D82_11035; 3-hydroxyacyl-CoA dehydrogenase / enoyl-CoA hydratase / 3-hydroxybutyryl-CoA epimerase: B5D82_02050; 3-hydroxyacyl-CoA dehydrogenase / enoyl-CoA hydratase / 3-hydroxybutyryl-CoA epimerase / enoyl-CoA isomerase: B5D82_10725.
Acetoacetate <=> Acetoacetyl-CoA. Succinyl-CoA + Acetoacetate <=> Succinate + Acetoacetyl-CoA (R00410, EC 2.8.3.5). Catalysed by 3-oxoacid CoA-transferase subunit A: B5D82_15825; 3-oxoacid CoA-transferase subunit B: B5D82_15820.
L-Valine <=> 3-Methyl-2-oxobutanoic acid. L-Valine + 2-Oxoglutarate <=> 3-Methyl-2-oxobutanoic acid + L-Glutamate (R01214, EC 2.6.1.42). Catalysed by branched-chain amino acid aminotransferase: B5D82_08760.
L-Valine <=> 3-Methyl-2-oxobutanoic acid. L-Valine + H2O + NAD+ <=> 3-Methyl-2-oxobutanoic acid + Ammonia + NADH + H+ (R01434, EC 1.4.1.9). Catalysed by leucine dehydrogenase: B5D82_18200.
2-Methyl-3-oxopropanoate => Propanoyl-CoA. 2-Methyl-3-oxopropanoate + CoA + NAD+ <=> Propanoyl-CoA + CO2 + NADH + H+ (R00922, EC 1.2.1.27). Catalysed by malonate-semialdehyde dehydrogenase (acetylating) / methylmalonate-semialdehyde dehydrogenase: mmsA (B5D82_13900).
L-Isoleucine <=> (S)-3-Methyl-2-oxopentanoic acid. L-Isoleucine + 2-Oxoglutarate <=> (S)-3-Methyl-2-oxopentanoic acid + L-Glutamate (R02199, EC 2.6.1.42). Catalysed by branched-chain amino acid aminotransferase: B5D82_08760.
L-3-Aminoisobutanoate <=> (S)-Methylmalonate semialdehyde. L-Alanine + (S)-Methylmalonate semialdehyde <=> Pyruvate + L-3-Aminoisobutanoate (R04187, EC 2.6.1.18). Catalysed by beta-alanine--pyruvate transaminase: B5D82_13895.
L-3-Aminoisobutanoate <=> (S)-Methylmalonate semialdehyde. L-3-Aminoisobutanoate + 2-Oxoglutarate <=> (S)-Methylmalonate semialdehyde + L-Glutamate (R04188, EC 2.6.1.22). Catalysed by 4-aminobutyrate aminotransferase / (S)-3-amino-2-methylpropionate transaminase / 5-aminovalerate transaminase: gabT (B5D82_13860).

Name of this pathway: Valine, leucine and isoleucine degradation - Cognaticolwellia beringensis
KEGG pathway cber00280
Class: Metabolism > Amino acid metabolism

[Modules complete in this genome]
Leucine degradation, leucine => acetoacetate + acetyl-CoA (M00036)
